# Sulfur relay system - Sporomusa sphaeroides
KEGG pathway ssph04122
Organism: Sporomusa sphaeroides (Prokaryotes > Bacteria > other Bacillota > Sporomusa)
The steps and any description are KEGG's general ones. This genome's genes are matched to them by orthology.
Class: Genetic Information Processing > Folding, sorting and degradation

Ubiquitin and ubiquitin-like proteins (Ubls) are signalling messengers that control many cellular functions, such as cell proliferation, apoptosis, and DNA repair. It is suggested that Ub-protein modification evolved from prokaryotic sulfurtransfer systems. Molybdenum cofactor (Moco) and thiamin are sulfur-containing cofactors whose biosynthesis includes a key sulfur transfer step that uses unique sulfur carrier proteins, MoaD and ThiS. Ubiquitin, MoaD, and ThiS are all structurally related proteins whose C-termini are activated through adenylation by homologous E1-like enzymes. s2T biosynthesis may share similar chemistry with Moco and thiamin synthesis. In Saccharomyces cerevisiae, Urm1 and Uba4 function as part of a ubl protein conjugation system, though they have sequence homology to bacterial sulfur-transfer enzymes and the ability to function in sulfur transfer.

## Interactions and regulation (reference wiring, genes placed by orthology)
iscS activates SPSPH_010030 [moeB].

## Genes
iscS (SPSPH_020520): (GenBank) Cysteine desulfurase IscS [K04487; EC 2.8.1.7]
mnmA (SPSPH_020540): (GenBank) tRNA-specific 2-thiouridylase MnmA [K00566; EC 2.8.1.13]
moaA2 (SPSPH_023240): (GenBank) GTP 3',8-cyclase 2 [K03639; EC 4.1.99.22]
SPSPH_010030: hypothetical protein [K21029; EC 2.7.7.80]
moaC (SPSPH_023210): (GenBank) Cyclic pyranopterin monophosphate synthase [K03637; EC 4.6.1.17]
mog (SPSPH_023190): (GenBank) Molybdopterin adenylyltransferase [K03831; EC 2.7.7.75]
SPSPH_029520: hypothetical protein [K03154]
thiS (SPSPH_039420): (GenBank) Sulfur carrier protein ThiS [K03154]
